A KEGG organism pathway
Organism: Cronobacter dublinensis (Prokaryotes > Bacteria > Enterobacteria > Cronobacter)
Projected from a reference pathway through KEGG orthologs, so not all of it need apply to this organism.

Reaction sequence 1:
(1) D-Glucuronate <=> D-Fructuronate (R01482, EC 5.3.1.12). Catalysed by glucuronate isomerase: AFK67_02490.
(2) D-Fructuronate <=> D-Mannonate. D-Mannonate + NAD+ <=> D-Fructuronate + NADH + H+ (R02454, EC 1.1.1.57). Catalysed by fructuronate reductase: AFK67_10175.
(3) D-Mannonate <=> 2-Dehydro-3-deoxy-D-gluconate. D-Mannonate <=> 2-Dehydro-3-deoxy-D-gluconate + H2O (R05606, EC 4.2.1.8). Catalysed by mannonate dehydratase: AFK67_13630; mannonate dehydratase: AFK67_10185, AFK67_20620.
(4) 2-Dehydro-3-deoxy-D-gluconate <=> 2-Dehydro-3-deoxy-6-phospho-D-gluconate. ATP + 2-Dehydro-3-deoxy-D-gluconate <=> ADP + 2-Dehydro-3-deoxy-6-phospho-D-gluconate (R01541, EC 2.7.1.45). Catalysed by 2-dehydro-3-deoxygluconokinase: AFK67_19710, AFK67_19875.
(5) 2-Dehydro-3-deoxy-6-phospho-D-gluconate <=> Pyruvate + D-Glyceraldehyde 3-phosphate. 2-Dehydro-3-deoxy-6-phospho-D-gluconate <=> D-Glyceraldehyde 3-phosphate + Pyruvate (R05605, EC 4.1.2.14). Catalysed by 2-dehydro-3-deoxyphosphogluconate aldolase / (4S)-4-hydroxy-2-oxoglutarate aldolase: AFK67_12230.

Reaction sequence 2:
(1) D-Galacturonate <=> D-Tagaturonate (R01983, EC 5.3.1.12). Catalysed by glucuronate isomerase: AFK67_02490.
(2) D-Tagaturonate => D-Altronate. D-Altronate + NAD+ <=> D-Tagaturonate + NADH + H+ (R02555, EC 1.1.1.58). Catalysed by tagaturonate reductase: AFK67_09985.
(3) D-Altronate => 2-Dehydro-3-deoxy-D-gluconate. D-Altronate <=> 2-Dehydro-3-deoxy-D-gluconate + H2O (R01540, EC 4.2.1.7). Catalysed by altronate hydrolase: AFK67_02495.
(4) 2-Dehydro-3-deoxy-D-gluconate <=> 2-Dehydro-3-deoxy-6-phospho-D-gluconate. Reaction R01541 (AFK67_19710, AFK67_19875), as in step 4 of reaction sequence 1.
(5) 2-Dehydro-3-deoxy-6-phospho-D-gluconate <=> Pyruvate + D-Glyceraldehyde 3-phosphate. Reaction R05605 (AFK67_12230), as in step 5 of reaction sequence 1.

Further reactions:
UDP-glucose <=> UDP-glucuronate. UDP-glucose + H2O + 2 NAD+ <=> UDP-glucuronate + 2 NADH + 2 H+ (R00286, EC 1.1.1.22). Catalysed by UDPglucose 6-dehydrogenase: AFK67_11065.
D-Xylulose <=> D-Xylulose 5-phosphate. ATP + D-Xylulose <=> ADP + D-Xylulose 5-phosphate (R01639, EC 2.7.1.17). Catalysed by xylulokinase: AFK67_19930.
Pectin => Pectate. Pectin + n H2O <=> n Methanol + Pectate (R02362, EC 3.1.1.11). Catalysed by pectinesterase: AFK67_09595, AFK67_06515.
D-Glucose 1-phosphate => UDP-glucose. UTP + D-Glucose 1-phosphate <=> Diphosphate + UDP-glucose (R00289, EC 2.7.7.9). Catalysed by UTP--glucose-1-phosphate uridylyltransferase: AFK67_13185, AFK67_11070.
L-Xylulose <=> L-Xylulose 1-phosphate. ATP + L-Xylulose <=> ADP + L-Xylulose 1-phosphate (R01902, EC 2.7.1.5). Catalysed by rhamnulokinase: AFK67_00900.
L-Xylulose 1-phosphate <=> Glycerone phosphate + Glycolaldehyde (R01785, EC 4.1.2.19). Catalysed by rhamnulose-1-phosphate aldolase: AFK67_00890.
D-Xylose <=> D-Xylulose (R01432, EC 5.3.1.5). Catalysed by xylose isomerase: AFK67_19935.
4-(4-Deoxy-alpha-D-gluc-4-enuronosyl)-D-galacturonate => 5-Dehydro-4-deoxy-D-glucuronate. 4-(4-Deoxy-alpha-D-gluc-4-enuronosyl)-D-galacturonate <=> 2 5-Dehydro-4-deoxy-D-glucuronate (R04382, EC 4.2.2.6). Catalysed by oligogalacturonide lyase: AFK67_16815, AFK67_16830.
5-Dehydro-4-deoxy-D-glucuronate <=> (4S)-4,6-Dihydroxy-2,5-dioxohexanoate (R04383, EC 5.3.1.17). Catalysed by 4-deoxy-L-threo-5-hexosulose-uronate ketol-isomerase: AFK67_18240.
Digalacturonate => 4-Deoxy-L-threo-hex-4-enopyranuronate. Digalacturonate <=> 4-Deoxy-L-threo-hex-4-enopyranuronate + D-Galacturonate (R13198, EC 4.2.2.6). Catalysed by oligogalacturonide lyase: AFK67_16815, AFK67_16830.
4-Deoxy-L-threo-hex-4-enopyranuronate <=> 5-Dehydro-4-deoxy-D-glucuronate (R13196, EC 4.2.99.25). Catalysed by unsaturated pyranuronate lyase: AFK67_16790.
2-Dehydro-3-deoxy-D-gluconate <=> (4S)-4,6-Dihydroxy-2,5-dioxohexanoate. 2-Dehydro-3-deoxy-D-gluconate + NAD+ <=> (4S)-4,6-Dihydroxy-2,5-dioxohexanoate + NADH + H+ (R01542, EC 1.1.1.127). Catalysed by 2-dehydro-3-deoxy-D-gluconate 5-dehydrogenase: AFK67_08500, AFK67_16820.
D-Ribulose 5-phosphate <=> D-Xylulose 5-phosphate (R01529, EC 5.1.3.1). Catalysed by ribulose-phosphate 3-epimerase: AFK67_19070.
D-Ribulose <=> D-Ribulose 5-phosphate. ATP + D-Ribulose <=> ADP + D-Ribulose 5-phosphate (R01526, EC 2.7.1.16). Catalysed by L-ribulokinase: AFK67_03515.
L-Arabinose <=> L-Ribulose (R01761, EC 5.3.1.4). Catalysed by L-arabinose isomerase: AFK67_03510.
L-Ribulose <=> L-Ribulose 5-phosphate. ATP + L-Ribulose <=> ADP + L-Ribulose 5-phosphate (R02439, EC 2.7.1.16). Catalysed by L-ribulokinase: AFK67_03515.
L-Ribulose 5-phosphate <=> D-Xylulose 5-phosphate (R05850, EC 5.1.3.4). Catalysed by L-ribulose-5-phosphate 4-epimerase: araD (AFK67_03505).

This pathway is Pentose and glucuronate interconversions - Cronobacter dublinensis.
KEGG pathway cdm00040
Class: Metabolism > Carbohydrate metabolism

Modules complete in this genome:
Glucuronate degradation, glucuronate => pyruvate + glyceraldehyde-3P (M00061)
Galacturonate degradation, bacteria, galacturonate => pyruvate + glyceraldehyde-3P (M00631)
